C5-Branched dibasic acid metabolism - Qipengyuania spongiae
KEGG pathway qsp00660
Organism: Qipengyuania spongiae (Prokaryotes > Bacteria > Alphaproteobacteria > Qipengyuania)
The steps and any description are KEGG's general ones. This genome's genes are matched to them by orthology.
Class: Metabolism > Carbohydrate metabolism

[Isoleucine biosynthesis, pyruvate => 2-oxobutanoate (module M00535, partly present)]
(1) Pyruvate => (R)-2-Methylmalate. Reaction R07399. No gene is listed for this step.
(2) (R)-2-Methylmalate <=> 2-Methylmaleate. (R)-2-Methylmalate <=> 2-Methylmaleate + H2O (R03896, EC 4.2.1.35). Catalysed by 3-isopropylmalate/(R)-2-methylmalate dehydratase large subunit: leuC (L1F33_06780); 3-isopropylmalate/(R)-2-methylmalate dehydratase small subunit: leuD (L1F33_06785).
(3) 2-Methylmaleate <=> D-erythro-3-Methylmalate. 2-Methylmaleate + H2O <=> D-erythro-3-Methylmalate (R03898, EC 4.2.1.35). Catalysed by 3-isopropylmalate/(R)-2-methylmalate dehydratase large subunit: leuC; 3-isopropylmalate/(R)-2-methylmalate dehydratase small subunit: leuD.
(4) D-erythro-3-Methylmalate <=> 2-Oxobutanoate. 2-Oxobutanoate + CO2 + NADH + H+ <=> D-erythro-3-Methylmalate + NAD+ (R00994, EC 1.1.1.85). Catalysed by 3-isopropylmalate dehydrogenase: leuB (L1F33_06790).

[Further reactions]
- Pyruvate => (S)-2-Acetolactate. (S)-2-Acetolactate + CO2 <=> 2 Pyruvate (R00226, EC 2.2.1.6). Catalysed by acetolactate synthase I/II/III large subunit: L1F33_04265, ilvG (L1F33_06765), L1F33_09980; acetolactate synthase II small subunit: L1F33_06770.
- Itaconate <=> Itaconyl-CoA. ATP + Itaconate + CoA <=> ADP + Orthophosphate + Itaconyl-CoA (R02404, EC 6.2.1.5). Catalysed by succinyl-CoA synthetase alpha subunit: sucD (L1F33_10070); succinyl-CoA synthetase beta subunit: sucC (L1F33_03645).
